Caffeine metabolism - Mycetomoellerius zeteki
KEGG pathway mzt00232
Organism: Mycetomoellerius zeteki (Eukaryotes > Animals > Insects > Hymenoptera)
The steps and any description are KEGG's general ones. This genome's genes are matched to them by orthology.
Only part of this genome's gene assignments is listed here.
Class: Metabolism > Biosynthesis of other secondary metabolites

Reactions
  1-Methylxanthine => 1-Methyluric acid. 1-Methylxanthine + H2O + Oxygen <=> 1-Methyluric acid + Hydrogen peroxide (R07942, EC 1.17.3.2). Catalysed by xanthine dehydrogenase/oxidase: ry (108720445), 108723123.
  1,3,7-Trimethyluric acid => 3,6,8-Trimethylallantoin. 1,3,7-Trimethyluric acid + Oxygen + 2 H2O <=> 3,6,8-Trimethylallantoin + CO2 + Hydrogen peroxide (R07981, EC 1.7.3.3). Catalysed by urate oxidase: 108720882.
  1,7-Dimethylxanthine => 1,7-Dimethyluric acid. 1,7-Dimethylxanthine + Oxygen + H2O <=> 1,7-Dimethyluric acid + Hydrogen peroxide (R07977, EC 1.17.3.2). Catalysed by xanthine dehydrogenase/oxidase: ry, 108723123.
  Theobromine => 3,7-Dimethyluric acid. Theobromine + H2O + Oxygen <=> 3,7-Dimethyluric acid + Hydrogen peroxide (R07978, EC 1.17.3.2). Catalysed by xanthine dehydrogenase/oxidase: ry, 108723123.
  7-Methylxanthine => 7-Methyluric acid. 7-Methylxanthine + Oxygen + H2O <=> 7-Methyluric acid + Hydrogen peroxide (R07979, EC 1.17.3.2). Catalysed by xanthine dehydrogenase/oxidase: ry, 108723123.
